Retinol metabolism in Neomonachus schauinslandi

Class: Cofactor metabolism. Proteins placed by automatic annotation (unreviewed entries).

Member: NADP-retinol dehydrogenase (EC 1.1.1.300). Genes: RDH10 (A0A2Y9GXB9)
  all-trans-retinol + NADP(+) = all-trans-retinal + NADPH + H(+) [RHEA:25033]
Member: hydroperoxy icosatetraenoate dehydratase (EC 4.2.1.152). Genes: LOC110583893 (A0A2Y9HCZ9)
  all-trans-retinol + reduced [NADPH--hemoprotein reductase] + O2 = all-trans-retinal + oxidized [NADPH--hemoprotein reductase] + 2 H2O + H(+) [RHEA:42092]
  17beta-estradiol + reduced [NADPH--hemoprotein reductase] + O2 = 2-hydroxy-17beta-estradiol + oxidized [NADPH--hemoprotein reductase] + H2O + H(+) [RHEA:47212]
  estrone + reduced [NADPH--hemoprotein reductase] + O2 = 4-hydroxyestrone + oxidized [NADPH--hemoprotein reductase] + H2O + H(+) [RHEA:47292]
  estrone + reduced [NADPH--hemoprotein reductase] + O2 = 2-hydroxyestrone + oxidized [NADPH--hemoprotein reductase] + H2O + H(+) [RHEA:47208]
  (5Z,8Z,11Z,14Z)-eicosatetraenoate + reduced [NADPH--hemoprotein reductase] + O2 = (14R,15S)-epoxy-(5Z,8Z,11Z)-eicosatrienoate + oxidized [NADPH--hemoprotein reductase] + H2O + H(+) [RHEA:49860]
  17beta-estradiol + reduced [NADPH--hemoprotein reductase] + O2 = 4-hydroxy-17beta-estradiol + oxidized [NADPH--hemoprotein reductase] + H2O + H(+) [RHEA:47280]
  (4Z,7Z,10Z,13Z,16Z,19Z)-docosahexaenoate + reduced [NADPH--hemoprotein reductase] + O2 = (19R,20S)-epoxy-(4Z,7Z,10Z,13Z,16Z)-docosapentaenoate + oxidized [NADPH--hemoprotein reductase] + H2O + H(+) [RHEA:52120]
  all-trans-retinal + reduced [NADPH--hemoprotein reductase] + O2 = all-trans-retinoate + oxidized [NADPH--hemoprotein reductase] + H2O + 2 H(+) [RHEA:42088]
  (13S)-hydroperoxy-(9Z,11E)-octadecadienoate = 13-oxo-(9Z,11E)-octadecadienoate + H2O [RHEA:48716]
  (12S)-hydroperoxy-(5Z,8Z,10E,14Z)-eicosatetraenoate = 12-oxo-(5Z,8Z,10E,14Z)-eicosatetraenoate + H2O [RHEA:37947]
  (5S)-hydroperoxy-(6E,8Z,11Z,14Z)-eicosatetraenoate = 5-oxo-(6E,8Z,11Z,14Z)-eicosatetraenoate + H2O [RHEA:48632]
  (15S)-hydroperoxy-(5Z,8Z,11Z,13E)-eicosatetraenoate = 15-oxo-(5Z,8Z,11Z,13E)-eicosatetraenoate + H2O [RHEA:48636]
  (5Z,8Z,11Z,14Z,17Z)-eicosapentaenoate + reduced [NADPH--hemoprotein reductase] + O2 = (17R,18S)-epoxy-(5Z,8Z,11Z,14Z)-eicosatetraenoate + oxidized [NADPH--hemoprotein reductase] + H2O + H(+) [RHEA:39779]
  (5Z,8Z,11Z,14Z)-eicosatetraenoate + reduced [NADPH--hemoprotein reductase] + O2 = 19-hydroxy-(5Z,8Z,11Z,14Z)-eicosatetraenoate + oxidized [NADPH--hemoprotein reductase] + H2O + H(+) [RHEA:39759]
Member: hydroperoxy icosatetraenoate dehydratase (EC 4.2.1.152). Genes: LOC110584050 (A0A2Y9HDQ7)
  all-trans-retinol + reduced [NADPH--hemoprotein reductase] + O2 = all-trans-retinal + oxidized [NADPH--hemoprotein reductase] + 2 H2O + H(+) [RHEA:42092]
  17beta-estradiol + reduced [NADPH--hemoprotein reductase] + O2 = 2-hydroxy-17beta-estradiol + oxidized [NADPH--hemoprotein reductase] + H2O + H(+) [RHEA:47212]
  estrone + reduced [NADPH--hemoprotein reductase] + O2 = 4-hydroxyestrone + oxidized [NADPH--hemoprotein reductase] + H2O + H(+) [RHEA:47292]
  estrone + reduced [NADPH--hemoprotein reductase] + O2 = 2-hydroxyestrone + oxidized [NADPH--hemoprotein reductase] + H2O + H(+) [RHEA:47208]
  (5Z,8Z,11Z,14Z)-eicosatetraenoate + reduced [NADPH--hemoprotein reductase] + O2 = (14R,15S)-epoxy-(5Z,8Z,11Z)-eicosatrienoate + oxidized [NADPH--hemoprotein reductase] + H2O + H(+) [RHEA:49860]
  (4Z,7Z,10Z,13Z,16Z,19Z)-docosahexaenoate + reduced [NADPH--hemoprotein reductase] + O2 = (19R,20S)-epoxy-(4Z,7Z,10Z,13Z,16Z)-docosapentaenoate + oxidized [NADPH--hemoprotein reductase] + H2O + H(+) [RHEA:52120]
  17beta-estradiol + reduced [NADPH--hemoprotein reductase] + O2 = 4-hydroxy-17beta-estradiol + oxidized [NADPH--hemoprotein reductase] + H2O + H(+) [RHEA:47280]
  all-trans-retinal + reduced [NADPH--hemoprotein reductase] + O2 = all-trans-retinoate + oxidized [NADPH--hemoprotein reductase] + H2O + 2 H(+) [RHEA:42088]
  (5S)-hydroperoxy-(6E,8Z,11Z,14Z)-eicosatetraenoate = 5-oxo-(6E,8Z,11Z,14Z)-eicosatetraenoate + H2O [RHEA:48632]
  (12S)-hydroperoxy-(5Z,8Z,10E,14Z)-eicosatetraenoate = 12-oxo-(5Z,8Z,10E,14Z)-eicosatetraenoate + H2O [RHEA:37947]
  (15S)-hydroperoxy-(5Z,8Z,11Z,13E)-eicosatetraenoate = 15-oxo-(5Z,8Z,11Z,13E)-eicosatetraenoate + H2O [RHEA:48636]
  (13S)-hydroperoxy-(9Z,11E)-octadecadienoate = 13-oxo-(9Z,11E)-octadecadienoate + H2O [RHEA:48716]
  (5Z,8Z,11Z,14Z,17Z)-eicosapentaenoate + reduced [NADPH--hemoprotein reductase] + O2 = (17R,18S)-epoxy-(5Z,8Z,11Z,14Z)-eicosatetraenoate + oxidized [NADPH--hemoprotein reductase] + H2O + H(+) [RHEA:39779]
  (5Z,8Z,11Z,14Z)-eicosatetraenoate + reduced [NADPH--hemoprotein reductase] + O2 = 19-hydroxy-(5Z,8Z,11Z,14Z)-eicosatetraenoate + oxidized [NADPH--hemoprotein reductase] + H2O + H(+) [RHEA:39759]
Member: hydroperoxy icosatetraenoate dehydratase (EC 4.2.1.152). Genes: LOC110584050 (A0A2Y9HJY1)
  all-trans-retinol + reduced [NADPH--hemoprotein reductase] + O2 = all-trans-retinal + oxidized [NADPH--hemoprotein reductase] + 2 H2O + H(+) [RHEA:42092]
  estrone + reduced [NADPH--hemoprotein reductase] + O2 = 4-hydroxyestrone + oxidized [NADPH--hemoprotein reductase] + H2O + H(+) [RHEA:47292]
  estrone + reduced [NADPH--hemoprotein reductase] + O2 = 2-hydroxyestrone + oxidized [NADPH--hemoprotein reductase] + H2O + H(+) [RHEA:47208]
  17beta-estradiol + reduced [NADPH--hemoprotein reductase] + O2 = 2-hydroxy-17beta-estradiol + oxidized [NADPH--hemoprotein reductase] + H2O + H(+) [RHEA:47212]
  (5Z,8Z,11Z,14Z)-eicosatetraenoate + reduced [NADPH--hemoprotein reductase] + O2 = (14R,15S)-epoxy-(5Z,8Z,11Z)-eicosatrienoate + oxidized [NADPH--hemoprotein reductase] + H2O + H(+) [RHEA:49860]
  17beta-estradiol + reduced [NADPH--hemoprotein reductase] + O2 = 4-hydroxy-17beta-estradiol + oxidized [NADPH--hemoprotein reductase] + H2O + H(+) [RHEA:47280]
  (4Z,7Z,10Z,13Z,16Z,19Z)-docosahexaenoate + reduced [NADPH--hemoprotein reductase] + O2 = (19R,20S)-epoxy-(4Z,7Z,10Z,13Z,16Z)-docosapentaenoate + oxidized [NADPH--hemoprotein reductase] + H2O + H(+) [RHEA:52120]
  all-trans-retinal + reduced [NADPH--hemoprotein reductase] + O2 = all-trans-retinoate + oxidized [NADPH--hemoprotein reductase] + H2O + 2 H(+) [RHEA:42088]
  (15S)-hydroperoxy-(5Z,8Z,11Z,13E)-eicosatetraenoate = 15-oxo-(5Z,8Z,11Z,13E)-eicosatetraenoate + H2O [RHEA:48636]
  (13S)-hydroperoxy-(9Z,11E)-octadecadienoate = 13-oxo-(9Z,11E)-octadecadienoate + H2O [RHEA:48716]
  (5S)-hydroperoxy-(6E,8Z,11Z,14Z)-eicosatetraenoate = 5-oxo-(6E,8Z,11Z,14Z)-eicosatetraenoate + H2O [RHEA:48632]
  (12S)-hydroperoxy-(5Z,8Z,10E,14Z)-eicosatetraenoate = 12-oxo-(5Z,8Z,10E,14Z)-eicosatetraenoate + H2O [RHEA:37947]
  (5Z,8Z,11Z,14Z,17Z)-eicosapentaenoate + reduced [NADPH--hemoprotein reductase] + O2 = (17R,18S)-epoxy-(5Z,8Z,11Z,14Z)-eicosatetraenoate + oxidized [NADPH--hemoprotein reductase] + H2O + H(+) [RHEA:39779]
  (5Z,8Z,11Z,14Z)-eicosatetraenoate + reduced [NADPH--hemoprotein reductase] + O2 = 19-hydroxy-(5Z,8Z,11Z,14Z)-eicosatetraenoate + oxidized [NADPH--hemoprotein reductase] + H2O + H(+) [RHEA:39759]
Member: hydroperoxy icosatetraenoate dehydratase (EC 4.2.1.152). Genes: LOC110584050 (A0A2Y9HJK5)
  all-trans-retinol + reduced [NADPH--hemoprotein reductase] + O2 = all-trans-retinal + oxidized [NADPH--hemoprotein reductase] + 2 H2O + H(+) [RHEA:42092]
  estrone + reduced [NADPH--hemoprotein reductase] + O2 = 4-hydroxyestrone + oxidized [NADPH--hemoprotein reductase] + H2O + H(+) [RHEA:47292]
  17beta-estradiol + reduced [NADPH--hemoprotein reductase] + O2 = 2-hydroxy-17beta-estradiol + oxidized [NADPH--hemoprotein reductase] + H2O + H(+) [RHEA:47212]
  estrone + reduced [NADPH--hemoprotein reductase] + O2 = 2-hydroxyestrone + oxidized [NADPH--hemoprotein reductase] + H2O + H(+) [RHEA:47208]
  17beta-estradiol + reduced [NADPH--hemoprotein reductase] + O2 = 4-hydroxy-17beta-estradiol + oxidized [NADPH--hemoprotein reductase] + H2O + H(+) [RHEA:47280]
  (5Z,8Z,11Z,14Z)-eicosatetraenoate + reduced [NADPH--hemoprotein reductase] + O2 = (14R,15S)-epoxy-(5Z,8Z,11Z)-eicosatrienoate + oxidized [NADPH--hemoprotein reductase] + H2O + H(+) [RHEA:49860]
  (4Z,7Z,10Z,13Z,16Z,19Z)-docosahexaenoate + reduced [NADPH--hemoprotein reductase] + O2 = (19R,20S)-epoxy-(4Z,7Z,10Z,13Z,16Z)-docosapentaenoate + oxidized [NADPH--hemoprotein reductase] + H2O + H(+) [RHEA:52120]
  all-trans-retinal + reduced [NADPH--hemoprotein reductase] + O2 = all-trans-retinoate + oxidized [NADPH--hemoprotein reductase] + H2O + 2 H(+) [RHEA:42088]
  (13S)-hydroperoxy-(9Z,11E)-octadecadienoate = 13-oxo-(9Z,11E)-octadecadienoate + H2O [RHEA:48716]
  (12S)-hydroperoxy-(5Z,8Z,10E,14Z)-eicosatetraenoate = 12-oxo-(5Z,8Z,10E,14Z)-eicosatetraenoate + H2O [RHEA:37947]
  (15S)-hydroperoxy-(5Z,8Z,11Z,13E)-eicosatetraenoate = 15-oxo-(5Z,8Z,11Z,13E)-eicosatetraenoate + H2O [RHEA:48636]
  (5S)-hydroperoxy-(6E,8Z,11Z,14Z)-eicosatetraenoate = 5-oxo-(6E,8Z,11Z,14Z)-eicosatetraenoate + H2O [RHEA:48632]
  (5Z,8Z,11Z,14Z,17Z)-eicosapentaenoate + reduced [NADPH--hemoprotein reductase] + O2 = (17R,18S)-epoxy-(5Z,8Z,11Z,14Z)-eicosatetraenoate + oxidized [NADPH--hemoprotein reductase] + H2O + H(+) [RHEA:39779]
  (5Z,8Z,11Z,14Z)-eicosatetraenoate + reduced [NADPH--hemoprotein reductase] + O2 = 19-hydroxy-(5Z,8Z,11Z,14Z)-eicosatetraenoate + oxidized [NADPH--hemoprotein reductase] + H2O + H(+) [RHEA:39759]
